Target: Lig1
Organism: Mus musculus (translated from human by orthology)
Identifier: Q8R055

Regulation collected from pathway and interaction resources:
1. Csnk2a1 (Casein kinase II subunit alpha) activates Lig1 [HPRD, HPRD-phos, PhosphoNetworks, PhosphoPoint, PhosphoSite, SIGNOR, Wang, iPTMnet, phosphoELM; PMID 10523317, 15302935, 17693683, 18452278, 18669648, 18767875, 19413330, 19415658, 19651622, 19664994, 19664995, 20058876, 20068231, 20230923, 17081983, 12851383, 19223468, 22952233]
2. Csnk2a2 (Casein kinase II subunit alpha') acts on Lig1 [HPRD, PhosphoNetworks, PhosphoPoint, PhosphoSite, phosphoELM; PMID 10523317, 15302935, 17081983]
3. Cdk2 (Cyclin-dependent kinase 2) activates Lig1 [DIP, HPRD, PhosphoPoint, PhosphoSite, SIGNOR, iPTMnet, phosphoELM; PMID 10930425, 12851383]
4. Top1 (DNA topoisomerase 1) inhibits (majority of sources) or activates Lig1 [SPIKE; PMID 13679147, 14699148]
5. Cdk1 (Cyclin-dependent kinase 1) activates Lig1 [HPRD, PhosphoSite, SIGNOR, iPTMnet, phosphoELM; PMID 12851383]
6. Fen1 activates Lig1 [HINT, KEGG-MEDICUS; PMID 36539424]
7. Signalling regulators without a cited paper, each activates Lig1: Bub1, Cdk4, Cdk5, Cdk6, Chek2, Dyrk3, Wee1 [PhosphoNetworks, Wang]; Pak1, Rpa3 [Wang]; Polh, Polk [KEGG-MEDICUS]
8. Signalling regulators without a cited paper, each acts on Lig1: Chek1 [HPRD, PhosphoSite, iPTMnet, phosphoELM]
9. Transcription factors without a cited paper, each regulates transcription of Lig1: Tp53 [IntAct, RegNetwork, TRED, DoRothEA confidence A]
10. Binding partners, no direction known: Inpp1 [HPRD, SPIKE; PMID 16169070]; Tubb3 [HPRD, SPIKE; PMID 16169070, 17145710]